Organism: Cobetia crustatorum. Proteins placed by automatic annotation (unreviewed entries).

Sub-pathway: UDP-N-acetyl-alpha-D-glucosamine from N-acetyl-alpha-D-glucosamine 1-phosphate
Step 1 of 1: UDP-N-acetylglucosamine diphosphorylase (EC 2.7.7.23); glucosamine-1-phosphate N-acetyltransferase (EC 2.3.1.157). Genes: glmU (FQP86_05130, A0A558HRZ8)
  N-acetyl-alpha-D-glucosamine 1-phosphate + UTP + H(+) = UDP-N-acetyl-alpha-D-glucosamine + diphosphate [RHEA:13509]
  alpha-D-glucosamine 1-phosphate + acetyl-CoA = N-acetyl-alpha-D-glucosamine 1-phosphate + CoA + H(+) [RHEA:13725]

Pathway: UDP-N-acetyl-alpha-D-glucosamine biosynthesis (nucleotide-sugar biosynthesis) in Cobetia crustatorum.
